One subsystem of EMBL GEMs Ketogulonicigenium vulgare WSH 001, a genome-scale metabolic model of Ketogulonicigenium vulgare WSH 001: 3 reactions and 2 genes.
The model file names no subsystems; reactions are grouped by the subsystem or pathway that their identifiers have in BiGG, VMH, KEGG or MetaCyc, so a group may be only a fragment of its pathway.

- O2 + Flavin mononucleotide reduced + Hexanesulfonate → FMN + H+ + H2O + Sulfite + Hexanal in the cytosol. FMN dependent monooxygenase  hexanesulfonate, encoded by YP_005795132.1.
- 4 H+ + 3 NADPH + Sulfite → 3 H2O + Hydrogen sulfide + 3 NADP+ in the cytosol. Sulfite reductase  NADPH2 (EC 1.8.1.2), encoded by YP_005796867.1.
- O2 + Taurine + Flavin mononucleotide reduced → FMN + H+ + H2O + Sulfite + Aminoacetaldehyde in the cytosol. FMN dependent monooxygenase  taurine, encoded by YP_005795132.1.

Genes: YP_005795132.1, YP_005796867.1

Subsystem: Phosphate and sulfur